Organism: Oryza sativa aus subgroup

Inferred computationally, by protein orthology, from the curated rice pathway; names of forms and residue numbers follow that pathway's proteins.

Steps (the source gives no order; links and order are inferred where one step's product is used by another):

1. conversion of active PHYB into inactive PHYB
Inputs: Os03t0309200-01 (active)
Outputs: Os03t0309200-01 (inactive)
Location: cytosol
Positive regulators: Far-red light
Where:
  Far-red light = photon
Leads to: step 3, step 2

2. conversion of inactive PHYB into active PHYB
Inputs: Os03t0309200-01 (inactive)
Outputs: Os03t0309200-01 (active)
Location: cytosol
Positive regulators: Red light
Inhibited by: Os06t0142600-01
Where:
  Red light = photon
Leads to: step 3, step 1

3. translocation of PHYB from cytosol to nucleoplasm
Inputs: Os03t0309200-01 [cytosol]
Outputs: Os03t0309200-01 [nucleoplasm]

4. Expression of ELF3
Outputs: Os06t0142600-01
Location: nucleoplasm

5. Expression of PRR37/73
Outputs: 2 Os07t0695100-02
Location: nucleoplasm

Members (3): Os03t0309200-01, Os06t0142600-01, Os07t0695100-02

Name of the pathway: Circadian rhythm
Plant Reactome R-OKA-8933811; GO: circadian rhythm (GO:0007623)